EMBL GEMs Mycobacterium fallax DSM 44179: Glycine, serine, alanine, and threonine metabolism
Organism: Mycobacterium fallax DSM 44179
3 reactions and 2 genes.
The model file names no subsystems; reactions are grouped by the subsystem or pathway that their identifiers have in BiGG, VMH, KEGG or MetaCyc, so a group may be only a fragment of its pathway.

1. HSDx, EC 1.1.1.3
   L-Homoserine + Nicotinamide adenine dinucleotide <=> L-Aspartate 4-semialdehyde + H+ + Nicotinamide adenine dinucleotide - reduced  (cytosol)
   Genes: WP_085098267.1

2. L-allo-Threonine Aldolase, EC 4.1.2.5
   L-Allo-threonine => Acetaldehyde + Glycine  (cytosol)
   Genes: WP_085095455.1

3. Threonine aldolase, EC 4.1.2.5
   L-Threonine => Acetaldehyde + Glycine  (cytosol)
   Genes: WP_085095455.1